Valine, leucine and isoleucine degradation in Ruegeria mobilis F1926
Subsystem of EMBL GEMs Ruegeria mobilis F1926, a genome-scale metabolic model of Ruegeria mobilis F1926. It holds 7 reactions and 6 genes.
The model file names no subsystems; reactions are grouped by the subsystem or pathway that their identifiers have in BiGG, VMH, KEGG or MetaCyc, so a group may be only a fragment of its pathway.

1. 3-hydroxyacyl-CoA dehydratase (3-hydroxyisobutyryl-CoA) (mitochondria), EC 4.2.1.17
   H2O + 2-Methylprop-2-enoyl-CoA => (S)-3-Hydroxyisobutyryl-CoA  (cytosol)

2. 2 Methylprop 2 enoyl CoA  2 Methylbut 2 enoyl CoA, EC 4.2.1.17
   H2O + Trans-2-Methylbut-2-enoyl-CoA <=> (S)-3-Hydroxy-2-methylbutyryl-CoA  (cytosol)
   Genes: K529_RS12770 [WP_046002762_1]

3. 3 hydroxyacyl CoA dehydrogenase  2 Methylacetoacetyl CoA, EC 1.1.1.35
   NAD+ + (S)-3-Hydroxy-2-methylbutyryl-CoA <=> H+ + NADH + 2-Methyl-3-acetoacetyl-CoA  (cytosol)

4. 2-Methylacetyl-CoA thiolase, EC 2.3.1.9
   CoA + 2-Methyl-3-acetoacetyl-CoA => Acetyl-CoA + Propanoyl-CoA  (cytosol)
   Genes: K529_RS20615 [WP_046002600_1]

5. 2-oxoisovalerate dehydrogenase (acylating; 4-methyl-2-oxopentaoate), EC 1.2.1.25
   4-Methyl-2-oxopentanoate + CoA + NAD+ => CO2 + NADH + Isovaleryl-CoA  (cytosol)
   Genes: lpdA [WP_005626707_1] and K529_RS13615 [WP_005626711_1] and K529_RS13620 [WP_005626714_1] and K529_RS13625 [WP_005626717_1]

6. 2-oxoisovalerate dehydrogenase (acylating; 3-methyl-2-oxobutanoate), EC 1.2.1.25
   3-Methyl-2-oxobutanoate + CoA + NAD+ => CO2 + NADH + Isobutyryl-CoA  (cytosol)
   Genes: lpdA [WP_005626707_1] and K529_RS13615 [WP_005626711_1] and K529_RS13620 [WP_005626714_1] and K529_RS13625 [WP_005626717_1]

7. 2-oxoisovalerate dehydrogenase (acylating; 3-methyl-2-oxopentanoate), EC 1.2.1.25
   (S)-3-Methyl-2-oxopentanoate + CoA + NAD+ => CO2 + NADH + 2-Methylbutanoyl-CoA  (cytosol)
   Genes: lpdA [WP_005626707_1] and K529_RS13615 [WP_005626711_1] and K529_RS13620 [WP_005626714_1] and K529_RS13625 [WP_005626717_1]

Genes: K529_RS12770, K529_RS20615, lpdA, K529_RS13615, K529_RS13620, K529_RS13625